A KEGG organism pathway
Organism: Escherichia ruysiae (Prokaryotes > Bacteria > Enterobacteria > Escherichia)
The steps and any description are KEGG's general ones. This genome's genes are matched to them by orthology.

Reactions
  O-1-Alk-1-enyl-2-acyl-sn-glycero-3-phosphoethanolamine => 1-(1-Alkenyl)-sn-glycero-3-phosphoethanolamine. O-1-Alk-1-enyl-2-acyl-sn-glycero-3-phosphoethanolamine + H2O <=> 1-(1-Alkenyl)-sn-glycero-3-phosphoethanolamine + Carboxylate (R07379, EC 3.1.1.4). Catalysed by phospholipase A1/A2: pldA (OSH18_12515).
  1-Radyl-2-acyl-sn-glycero-3-phosphocholine => 1-Organyl-2-lyso-sn-glycero-3-phosphocholine. 1-Radyl-2-acyl-sn-glycero-3-phosphocholine + H2O <=> 1-Organyl-2-lyso-sn-glycero-3-phosphocholine + Carboxylate (R07387, EC 3.1.1.4). Catalysed by phospholipase A1/A2: pldA.

This pathway is Ether lipid metabolism - Escherichia ruysiae.
KEGG pathway eruy00565
Class: Metabolism > Lipid metabolism
